A KEGG organism pathway
Organism: Rhodobiaceae bacterium SMS8 (Prokaryotes > Bacteria > Alphaproteobacteria > unclassified Rhodobiaceae)
The steps and any description are KEGG's general ones. This genome's genes are matched to them by orthology.
Only part of this genome's gene assignments is listed here.

## Reaction sequence 1 (genes listed for only part of it)
1. D-Glucose 1-phosphate => dTDP-glucose. Reaction R02328.
2. dTDP-glucose => dTDP-4-oxo-6-deoxy-D-glucose. dTDP-glucose <=> dTDP-4-oxo-6-deoxy-D-glucose + H2O (R06513, EC 4.2.1.46). Catalysed by dTDP-glucose 4,6-dehydratase: strE (RHODOSMS8_00387).
3. dTDP-4-oxo-6-deoxy-D-glucose <=> dTDP-4-dehydro-beta-L-rhamnose (R06514, EC 5.1.3.13). Catalysed by dTDP-4-dehydrorhamnose 3,5-epimerase: strM (RHODOSMS8_00395).
4. dTDP-4-dehydro-beta-L-rhamnose => dTDP-6-deoxy-beta-L-talose. Reaction R10190 or R02776.

This pathway is Polyketide sugar unit biosynthesis - Rhodobiaceae bacterium SMS8.
KEGG pathway rbs00523
Class: Metabolism > Metabolism of terpenoids and polyketides
